Thyroid hormone synthesis - Pipistrellus kuhlii (Kuhl's pipistrelle)
KEGG pathway pkl04918
Organism: Pipistrellus kuhlii (Kuhl's pipistrelle) (Eukaryotes > Animals > Mammals > Chiroptera)
The steps and any description are KEGG's general ones. This genome's genes are matched to them by orthology.
Class: Organismal Systems > Endocrine system

[Interactions and regulation (reference wiring, genes placed by orthology)]
  TSHB/CGA activates TSHR.
  TSHR activates 118708733 [GNAS]/118708738 [GNAS] and GNAQ.
  GNAQ activates PLCB3 group (PLCB3, PLCB4, PLCB1, PLCB2).
  PLCB3 group activates Diacylglycerol and D-myo-Inositol 1,4,5-trisphosphate.
  D-myo-Inositol 1,4,5-trisphosphate activates ITPR1/ITPR2/ITPR3.
  Diacylglycerol activates PRKCA/PRKCB/PRKCG.
  PRKCA/PRKCB/PRKCG activates PAX8 and CREB1 group (CREB1, ATF2, ATF4, CREB3L1, CREB3L2, CREB3, CREB3L4, CREB3L3, CREB5, ATF6B).
  CREB1 group induces expression of TG.
  PAX8 induces expression of TG.
  118708733 [GNAS]/118708738 [GNAS] activates ADCY1 group (ADCY1, ADCY2, ADCY3, ADCY4, ADCY5, ADCY6, ADCY7, ADCY8, ADCY9).
  ADCY1 group activates 3',5'-Cyclic AMP.
  3',5'-Cyclic AMP activates PRKACB/PRKACA.
  PRKACB/PRKACA activates PAX8 and CREB1 group.
  ASGR2/118726935 [ASGR1] binds TG.
  DUOXA2 activates DUOX1/DUOX2.
  3-Iodo-L-tyrosine binds TG.
  3,5-Diiodo-L-tyrosine binds TG.
  Triiodothyronine binds TG.
  Thyroxine binds TG.
  LRP2 binds TG.

[Genes]
  GSR (118730349): LOW QUALITY PROTEIN: glutathione reductase, mitochondrial [K00383; EC 1.8.1.7]
  TPO (118714838): thyroid peroxidase [K00431; EC 1.11.1.8]
  GPX8 (118703129): probable glutathione peroxidase 8 [K00432; EC 1.11.1.9]
  GPX3 (118711545): glutathione peroxidase 3 [K00432; EC 1.11.1.9]
  GPX1 (118715672): glutathione peroxidase 1 [K00432; EC 1.11.1.9]
  GPX2 (118716668): glutathione peroxidase 2 [K00432; EC 1.11.1.9]
  GPX7 (118724222): glutathione peroxidase 7 [K00432; EC 1.11.1.9]
  FXYD2 (118713296): sodium/potassium-transporting ATPase subunit gamma isoform X1 [K01538]
  ATP1A3 (118702301): sodium/potassium-transporting ATPase subunit alpha-3 isoform X1 [K01539; EC 7.2.2.13]
  ATP1A2 (118721573): sodium/potassium-transporting ATPase subunit alpha-2 [K01539; EC 7.2.2.13]
  118721574: sodium/potassium-transporting ATPase subunit alpha-4 [K01539; EC 7.2.2.13]
  ATP1A1 (118727140): sodium/potassium-transporting ATPase subunit alpha-1 isoform X1 [K01539; EC 7.2.2.13]
  ATP1B3 (118715268): sodium/potassium-transporting ATPase subunit beta-3 isoform X1 [K01540]
  ATP1B1 (118721767): sodium/potassium-transporting ATPase subunit beta-1 [K01540]
  ATP1B4 (118722160): protein ATP1B4 isoform X1 [K01540]
  ATP1B2 (118726804): sodium/potassium-transporting ATPase subunit beta-2 [K01540]
  118729081: LOW QUALITY PROTEIN: sodium/potassium-transporting ATPase subunit beta-3-like [K01540]
  PRKCA (118726595): protein kinase C alpha type isoform X1 [K02677; EC 2.7.11.13]
  TSHR (118714500): thyrotropin receptor [K04249]
  PRKACB (118722881): cAMP-dependent protein kinase catalytic subunit beta isoform X1 [K04345; EC 2.7.11.11]
  PRKACA (118731187): cAMP-dependent protein kinase catalytic subunit alpha isoform X1 [K04345; EC 2.7.11.11]
  ATF4 (118728295): cyclic AMP-dependent transcription factor ATF-4 [K04374]
  ATF2 (118709956): cyclic AMP-dependent transcription factor ATF-2 isoform X1 [K04450]
  118708733: guanine nucleotide-binding protein G(s) subunit alpha [K04632]
  118708738: guanine nucleotide-binding protein G(s) subunit alpha [K04632]
  GNAQ (118716462): guanine nucleotide-binding protein G(q) subunit alpha [K04634]
  ITPR1 (118715601): inositol 1,4,5-trisphosphate receptor type 1 isoform X1 [K04958]
  ITPR2 (118730836): inositol 1,4,5-trisphosphate receptor type 2 isoform X1 [K04959]
  ITPR3 (118705642): inositol 1,4,5-trisphosphate receptor type 3 isoform X1 [K04960]
  TSHB (118727200): thyrotropin subunit beta [K05251]
  PLCB3 (118707269): 1-phosphatidylinositol 4,5-bisphosphate phosphodiesterase beta-3 isoform X1 [K05858; EC 3.1.4.11]
  PLCB4 (118707553): 1-phosphatidylinositol 4,5-bisphosphate phosphodiesterase beta-4 isoform X1 [K05858; EC 3.1.4.11]
  PLCB1 (118708478): 1-phosphatidylinositol 4,5-bisphosphate phosphodiesterase beta-1 isoform X1 [K05858; EC 3.1.4.11]
  PLCB2 (118723641): 1-phosphatidylinositol 4,5-bisphosphate phosphodiesterase beta-2 isoform X1 [K05858; EC 3.1.4.11]
  CREB1 (118708958): cyclic AMP-responsive element-binding protein 1 isoform X1 [K05870]
  LRP2 (118709294): low density lipoprotein-related protein 2 [K06233]
  ADCY1 (118720332): adenylate cyclase type 1 [K08041; EC 4.6.1.1]
  ADCY2 (118703044): adenylate cyclase type 2 isoform X1 [K08042; EC 4.6.1.1]
  ADCY3 (118717241): adenylate cyclase type 3 isoform X1 [K08043; EC 4.6.1.1]
  ADCY4 (118725960): adenylate cyclase type 4 isoform X1 [K08044; EC 4.6.1.1]
  ADCY5 (118722731): adenylate cyclase type 5 [K08045; EC 4.6.1.1]
  ADCY6 (118730217): adenylate cyclase type 6 [K08046; EC 4.6.1.1]
  ADCY7 (118720641): adenylate cyclase type 7 [K08047; EC 4.6.1.1]
  ADCY8 (118718663): adenylate cyclase type 8 isoform X1 [K08048; EC 4.6.1.1]
  ADCY9 (118703343): adenylate cyclase type 9 [K08049; EC 4.6.1.1]
  CANX (118725933): calnexin isoform X1 [K08054]
  CGA (118705579): glycoprotein hormones alpha chain isoform X1 [K08522]
  CREB5 (118727782): cyclic AMP-responsive element-binding protein 5 isoform X1 [K09047]
  CREB3L1 (118712920): cyclic AMP-responsive element-binding protein 3-like protein 1 isoform X1 [K09048]
  CREB3L2 (118713461): cyclic AMP-responsive element-binding protein 3-like protein 2 isoform X1 [K09048]
  CREB3 (118716330): cyclic AMP-responsive element-binding protein 3 [K09048]
  CREB3L4 (118721119): cyclic AMP-responsive element-binding protein 3-like protein 4 isoform X1 [K09048]
  CREB3L3 (118731352): cyclic AMP-responsive element-binding protein 3-like protein 3 isoform X1 [K09048]
  ATF6B (118705726): LOW QUALITY PROTEIN: cyclic AMP-dependent transcription factor ATF-6 beta [K09049]
  PAX8 (118717643): paired box protein Pax-8 [K09293]
  NKX2-1 (118705078): homeobox protein Nkx-2.1 [K09342]
  FOXE1 (118716280): forkhead box protein E1 [K09398]
  FOXE3 (118723109): forkhead box protein E3 [K09398]
  HSP90B1 (118728357): heat shock protein 90kDa beta [K09487]
  HSPA5 (118704378): endoplasmic reticulum chaperone BiP [K09490; EC 5.6.1.10]
  118704379: LOW QUALITY PROTEIN: endoplasmic reticulum chaperone BiP-like [K09490; EC 5.6.1.10]
  PDIA4 (118714194): protein disulfide-isomerase A4 [K09582; EC 5.3.4.1]
  118726935: asialoglycoprotein receptor 1-like [K10063]
  ASGR2 (118726938): asialoglycoprotein receptor 2 [K10064]
  TG (118718652): thyroglobulin [K10809]
  DUOX1 (118721941): dual oxidase 1 isoform X1 [K13411; EC 1.6.3.1, 1.11.1.-]
  DUOX2 (118722118): LOW QUALITY PROTEIN: dual oxidase 2 [K13411; EC 1.6.3.1, 1.11.1.-]
  SLC5A5 (118725970): solute carrier family 5 (sodium/iodide cotransporter), member 5 [K14385]
  SLC26A4 (118714430): solute carrier family 26 (sodium-independent chloride/iodide transporter), member 4 [K14702]
  ALB (118705382): serum albumin [K16141]
  118723424: serum albumin [K16141]
  IYD (118705830): iodotyrosine deiodinase 1 isoform X1 [K17231; EC 1.21.1.1]
  DUOXA2 (118722111): dual oxidase maturation factor 2 [K17232]
  PRKCB (118731558): protein kinase C beta type isoform X1 [K19662; EC 2.7.11.13]
  PRKCG (118719731): protein kinase C gamma type [K19663; EC 2.7.11.13]
  TTR (118707976): transthyretin [K20731]
  SERPINA7 (118731895): thyroxine-binding globulin [K20734]
